Organism: Allium sativum
Source: MapMan bin assignment (PLAZA 5.0)

Terpenoids (109):
Asa0G00778, Asa0G00994, Asa0G01806, Asa0G01901, Asa0G02247, Asa0G02343, Asa0G02376, Asa0G02629, Asa0G03975, Asa0G04008, Asa0G04220, Asa0G05358, Asa0G05925, Asa1G00049, Asa1G00132, Asa1G00294, Asa1G00583, Asa1G03693, Asa1G04678, Asa2G00137, Asa2G01155, Asa2G01695, Asa2G01706, Asa2G01743, Asa2G02313,
Asa2G02597, Asa2G02994, Asa2G04821, Asa2G04823, Asa2G04825, Asa2G04869, Asa2G05330, Asa2G05368, Asa2G06025, Asa2G06967, Asa3G00314, Asa3G00464, Asa3G02037, Asa3G02492, Asa3G02594, Asa3G02766, Asa3G03397, Asa3G04285, Asa3G04286, Asa4G00189, Asa4G00222, Asa4G00830, Asa4G00832, Asa4G01869, Asa4G02071,
Asa4G02105, Asa4G02110, Asa4G03518, Asa4G04406, Asa4G05828, Asa4G05829, Asa5G00660, Asa5G01287, Asa5G02369, Asa5G04300, Asa5G04938, Asa5G05619, Asa5G05878, Asa5G05905, Asa5G06109, Asa6G00109, Asa6G00489, Asa6G03365, Asa6G03374, Asa6G04805, Asa6G05804, Asa7G00011, Asa7G00012, Asa7G00178, Asa7G00540,
Asa7G00611, Asa7G01280, Asa7G01523, Asa7G02290, Asa7G02300, Asa7G02301, Asa7G02305, Asa7G02324, Asa7G03213, Asa7G03221, Asa7G03565, Asa7G05002, Asa7G05455, Asa7G05711, Asa7G06578, Asa7G06937, Asa7G06950, Asa7G07279, Asa8G01486, Asa8G01661, Asa8G02927, Asa8G03843, Asa8G03844, Asa8G03867, Asa8G03868,
Asa8G04100, Asa8G04114, Asa8G04115, Asa8G04872, Asa8G05005, Asa8G05033, Asa8G05035, Asa8G05062, Asa8G05322

Phenolics (44):
Asa8G05304 Asa6G05769 Asa2G07417 Asa8G05310 Asa4G00529 Asa7G05478 Asa7G02513 Asa2G01809 Asa1G00387 Asa8G04972 Asa8G05305 Asa8G02502 Asa6G02586 Asa2G05935 Asa4G05477 Asa8G05307 Asa2G03210 Asa3G03522 Asa8G05303 Asa8G00077 Asa8G04939 Asa7G03078 Asa2G07418 Asa1G02089 Asa3G01414
Asa6G04392 Asa7G07667 Asa1G03363 Asa7G01021 Asa2G05668 Asa8G04789 Asa2G05460 Asa4G06456 Asa6G07125 Asa7G05477 Asa2G06410 Asa2G05669 Asa3G00794 Asa5G00159 Asa5G04529 Asa7G05295 Asa4G06151 Asa3G01934 Asa3G02069

Betaines (7):
Asa0G04949 Asa0G05256 Asa6G05205 Asa6G05206 Asa7G02176 Asa7G02177 Asa7G06945

MapMan bin: Secondary metabolism
Identifier: 9
Child terms with annotated genes: Secondary metabolism > terpenoids (109); Secondary metabolism > phenolics (44); Secondary metabolism > betaines (7)
